One subsystem of KBase model GCF_000025865.1, a genome-scale metabolic model of Methanohalophilus mahii DSM 5219: 5 reactions and 2 genes.
The model file names no subsystems; reactions are grouped by the subsystem or pathway that their identifiers have in BiGG, VMH, KEGG or MetaCyc, so a group may be only a fragment of its pathway.

reaction | equation | compartment | EC | gene rule | PMID
dTTP:alpha-D-glucose-1-phosphate thymidylyltransferase | Glucose-1-phosphate + TTP <-> PPi + dTDPglucose | cytosol | 2.7.7.24 | glmU | -
dTDPglucose 4,6-hydro-lyase | dTDPglucose -> H2O + dTDP-4-oxo-6-deoxy-D-glucose | cytosol | 4.2.1.46 | - | -
dTDP-4-dehydro-6-deoxy-D-glucose 3,5-epimerase | dTDP-4-oxo-6-deoxy-D-glucose -> dTDP-4-oxo-L-rhamnose | cytosol | 5.1.3.13 | - | -
dTDP-6-deoxy-L-mannose:NADP+ 4-oxidoreductase | NADPH + H+ + dTDP-4-oxo-L-rhamnose -> NADP + dTDP-rhamnose | cytosol | 1.1.1.133 | - | -
1D-myo-Inositol 3-phosphate phosphohydrolase | H2O + Inositol 3-phosphate -> Phosphate + L-Inositol | cytosol | 3.1.3.25 | MMAH_RS05800 | -

Genes: glmU, MMAH_RS05800

Subsystem: Streptomycin biosynthesis